A KEGG organism pathway
Organism: Candidatus Borrelia fainii (Prokaryotes > Bacteria > Spirochaetota > Borrelia)
The steps and any description are KEGG's general ones. This genome's genes are matched to them by orthology.

[Reactions]
* 3-Phospho-D-glycerate => 3-Phospho-D-glyceroyl phosphate. ATP + 3-Phospho-D-glycerate <=> ADP + 3-Phospho-D-glyceroyl phosphate (R01512, EC 2.7.2.3). Catalysed by phosphoglycerate kinase: pgk (BOFE_07980).
* 3-Phospho-D-glyceroyl phosphate => D-Glyceraldehyde 3-phosphate. D-Glyceraldehyde 3-phosphate + Orthophosphate + NAD+ <=> 3-Phospho-D-glyceroyl phosphate + NADH + H+ (R01061, EC 1.2.1.12). Catalysed by glyceraldehyde 3-phosphate dehydrogenase (phosphorylating): gap (BOFE_07970).
* D-Glyceraldehyde 3-phosphate <=> Glycerone phosphate (R01015, EC 5.3.1.1). Catalysed by triosephosphate isomerase (TIM): tpiA (BOFE_07990).
* D-Glyceraldehyde 3-phosphate + Glycerone phosphate => D-Fructose 1,6-bisphosphate. D-Fructose 1,6-bisphosphate <=> Glycerone phosphate + D-Glyceraldehyde 3-phosphate (R01068, EC 4.1.2.13). Catalysed by fructose-bisphosphate aldolase, class II: fba (BOFE_04200).
* D-Erythrose 4-phosphate + Glycerone phosphate => Sedoheptulose 1,7-bisphosphate. Sedoheptulose 1,7-bisphosphate <=> Glycerone phosphate + D-Erythrose 4-phosphate (R01829, EC 4.1.2.13). Catalysed by fructose-bisphosphate aldolase, class II: fba.
* D-Ribose 5-phosphate <=> D-Ribulose 5-phosphate (R01056, EC 5.3.1.6). Catalysed by ribose 5-phosphate isomerase A: rpiA (BOFE_02160).

This pathway is Carbon fixation in photosynthetic organisms - Candidatus Borrelia fainii.
KEGG pathway bfai00710
Class: Metabolism > Energy metabolism
